# Fatty acid biosynthesis - Saccharomyces eubayanus
KEGG pathway seub00061
Organism: Saccharomyces eubayanus (Eukaryotes > Fungi > Ascomycetes > Saccharomycetes)
Projected from a reference pathway through KEGG orthologs, so not all of it need apply to this organism.
Class: Metabolism > Lipid metabolism

Fatty acid biosynthesis, elongation (module M00083, complete in this genome):
1. Acetyl-[acyl-carrier protein] + Malonyl-[acyl-carrier protein] => Acetoacetyl-[acp]. Acetyl-[acyl-carrier protein] + Malonyl-[acyl-carrier protein] <=> Acetoacetyl-[acp] + CO2 + Acyl-carrier protein (R04355, EC 2.3.1.179, 2.3.1.86). Catalysed by fatty acid synthase subunit alpha, fungi type: DI49_5237; 3-oxoacyl-[acyl-carrier-protein] synthase II: DI49_1465.
2. Acetoacetyl-[acp] <=> (3R)-3-Hydroxybutanoyl-[acyl-carrier protein]. (3R)-3-Hydroxybutanoyl-[acyl-carrier protein] + NADP+ <=> Acetoacetyl-[acp] + NADPH + H+ (R04533, EC 1.1.1.100, 2.3.1.86). Catalysed by 3-oxoacyl-[acyl-carrier protein] reductase: DI49_3319; fatty acid synthase subunit alpha, fungi type: DI49_5237.
3. (3R)-3-Hydroxybutanoyl-[acyl-carrier protein] <=> But-2-enoyl-[acyl-carrier protein]. (3R)-3-Hydroxybutanoyl-[acyl-carrier protein] <=> But-2-enoyl-[acyl-carrier protein] + H2O (R04428, EC 2.3.1.86, 4.2.1.-). Catalysed by fatty acid synthase subunit beta, fungi type: DI49_3200; 3-hydroxyacyl-thioester dehydratase, fungi type: DI49_2470.
4. But-2-enoyl-[acyl-carrier protein] <=> Butyryl-[acp]. Butyryl-[acp] + NADP+ <=> But-2-enoyl-[acyl-carrier protein] + NADPH + H+ (R04430, EC 2.3.1.86, 1.3.1.-). Catalysed by fatty acid synthase subunit beta, fungi type: DI49_3200; mitochondrial enoyl-[acyl-carrier protein] reductase / trans-2-enoyl-CoA reductase: DI49_0205.
5. Butyryl-[acp] + Malonyl-[acyl-carrier protein] => 3-Oxohexanoyl-[acp]. Butyryl-[acp] + Malonyl-[acyl-carrier protein] <=> 3-Oxohexanoyl-[acp] + CO2 + Acyl-carrier protein (R04952, EC 2.3.1.179, 2.3.1.86). Catalysed by fatty acid synthase subunit alpha, fungi type: DI49_5237; 3-oxoacyl-[acyl-carrier-protein] synthase II: DI49_1465.
6. 3-Oxohexanoyl-[acp] <=> (3R)-3-Hydroxyhexanoyl-[acyl-carrier protein]. (3R)-3-Hydroxyhexanoyl-[acyl-carrier protein] + NADP+ <=> 3-Oxohexanoyl-[acp] + NADPH + H+ (R04953, EC 1.1.1.100, 2.3.1.86). Catalysed by 3-oxoacyl-[acyl-carrier protein] reductase: DI49_3319; fatty acid synthase subunit alpha, fungi type: DI49_5237.
7. (3R)-3-Hydroxyhexanoyl-[acyl-carrier protein] <=> trans-Hex-2-enoyl-[acp]. (3R)-3-Hydroxyhexanoyl-[acyl-carrier protein] <=> trans-Hex-2-enoyl-[acp] + H2O (R04954, EC 2.3.1.86, 4.2.1.-). Catalysed by fatty acid synthase subunit beta, fungi type: DI49_3200; 3-hydroxyacyl-thioester dehydratase, fungi type: DI49_2470.
8. trans-Hex-2-enoyl-[acp] <=> Hexanoyl-[acp]. Hexanoyl-[acp] + NADP+ <=> trans-Hex-2-enoyl-[acp] + NADPH + H+ (R04956, EC 2.3.1.86, 1.3.1.-). Catalysed by fatty acid synthase subunit beta, fungi type: DI49_3200; mitochondrial enoyl-[acyl-carrier protein] reductase / trans-2-enoyl-CoA reductase: DI49_0205.
9. Hexanoyl-[acp] + Malonyl-[acyl-carrier protein] => 3-Oxooctanoyl-[acp]. Hexanoyl-[acp] + Malonyl-[acyl-carrier protein] <=> 3-Oxooctanoyl-[acp] + CO2 + Acyl-carrier protein (R04957, EC 2.3.1.179, 2.3.1.86). Catalysed by fatty acid synthase subunit alpha, fungi type: DI49_5237; 3-oxoacyl-[acyl-carrier-protein] synthase II: DI49_1465.
10. 3-Oxooctanoyl-[acp] <=> (3R)-3-Hydroxyoctanoyl-[acyl-carrier protein]. (3R)-3-Hydroxyoctanoyl-[acyl-carrier protein] + NADP+ <=> 3-Oxooctanoyl-[acp] + NADPH + H+ (R04536, EC 1.1.1.100, 2.3.1.86). Catalysed by 3-oxoacyl-[acyl-carrier protein] reductase: DI49_3319; fatty acid synthase subunit alpha, fungi type: DI49_5237.
11. (3R)-3-Hydroxyoctanoyl-[acyl-carrier protein] <=> trans-Oct-2-enoyl-[acp]. (3R)-3-Hydroxyoctanoyl-[acyl-carrier protein] <=> trans-Oct-2-enoyl-[acp] + H2O (R04537, EC 2.3.1.86, 4.2.1.-). Catalysed by fatty acid synthase subunit beta, fungi type: DI49_3200; 3-hydroxyacyl-thioester dehydratase, fungi type: DI49_2470.
12. trans-Oct-2-enoyl-[acp] <=> Octanoyl-[acp]. Octanoyl-[acp] + NADP+ <=> trans-Oct-2-enoyl-[acp] + NADPH + H+ (R04959, EC 2.3.1.86, 1.3.1.-). Catalysed by fatty acid synthase subunit beta, fungi type: DI49_3200; mitochondrial enoyl-[acyl-carrier protein] reductase / trans-2-enoyl-CoA reductase: DI49_0205.
13. Octanoyl-[acp] + Malonyl-[acyl-carrier protein] => 3-Oxodecanoyl-[acp]. Octanoyl-[acp] + Malonyl-[acyl-carrier protein] <=> 3-Oxodecanoyl-[acp] + CO2 + Acyl-carrier protein (R04960, EC 2.3.1.179, 2.3.1.86). Catalysed by fatty acid synthase subunit alpha, fungi type: DI49_5237; 3-oxoacyl-[acyl-carrier-protein] synthase II: DI49_1465.
14. 3-Oxodecanoyl-[acp] <=> (3R)-3-Hydroxydecanoyl-[acyl-carrier protein]. (3R)-3-Hydroxydecanoyl-[acyl-carrier protein] + NADP+ <=> 3-Oxodecanoyl-[acp] + NADPH (R04534, EC 1.1.1.100, 2.3.1.86). Catalysed by 3-oxoacyl-[acyl-carrier protein] reductase: DI49_3319; fatty acid synthase subunit alpha, fungi type: DI49_5237.
15. (3R)-3-Hydroxydecanoyl-[acyl-carrier protein] <=> trans-Dec-2-enoyl-[acp]. (3R)-3-Hydroxydecanoyl-[acyl-carrier protein] <=> trans-Dec-2-enoyl-[acp] + H2O (R04535, EC 2.3.1.86, 4.2.1.-). Catalysed by fatty acid synthase subunit beta, fungi type: DI49_3200; 3-hydroxyacyl-thioester dehydratase, fungi type: DI49_2470.
16. trans-Dec-2-enoyl-[acp] <=> Decanoyl-[acp]. Decanoyl-[acp] + NADP+ <=> trans-Dec-2-enoyl-[acp] + NADPH + H+ (R04962, EC 2.3.1.86, 1.3.1.-). Catalysed by fatty acid synthase subunit beta, fungi type: DI49_3200; mitochondrial enoyl-[acyl-carrier protein] reductase / trans-2-enoyl-CoA reductase: DI49_0205.
17. Decanoyl-[acp] + Malonyl-[acyl-carrier protein] => 3-Oxododecanoyl-[acp]. Decanoyl-[acp] + Malonyl-[acyl-carrier protein] <=> 3-Oxododecanoyl-[acp] + CO2 + Acyl-carrier protein (R04963, EC 2.3.1.179, 2.3.1.86). Catalysed by fatty acid synthase subunit alpha, fungi type: DI49_5237; 3-oxoacyl-[acyl-carrier-protein] synthase II: DI49_1465.
18. 3-Oxododecanoyl-[acp] <=> (3R)-3-Hydroxydodecanoyl-[acyl-carrier protein]. (3R)-3-Hydroxydodecanoyl-[acyl-carrier protein] + NADP+ <=> 3-Oxododecanoyl-[acp] + NADPH + H+ (R04964, EC 1.1.1.100, 2.3.1.86). Catalysed by 3-oxoacyl-[acyl-carrier protein] reductase: DI49_3319; fatty acid synthase subunit alpha, fungi type: DI49_5237.
19. (3R)-3-Hydroxydodecanoyl-[acyl-carrier protein] <=> trans-Dodec-2-enoyl-[acp]. (3R)-3-Hydroxydodecanoyl-[acyl-carrier protein] <=> trans-Dodec-2-enoyl-[acp] + H2O (R04965, EC 2.3.1.86, 4.2.1.-). Catalysed by fatty acid synthase subunit beta, fungi type: DI49_3200; 3-hydroxyacyl-thioester dehydratase, fungi type: DI49_2470.
20. trans-Dodec-2-enoyl-[acp] <=> Dodecanoyl-[acyl-carrier protein]. Dodecanoyl-[acyl-carrier protein] + NADP+ <=> trans-Dodec-2-enoyl-[acp] + NADPH + H+ (R04725, EC 2.3.1.86, 1.3.1.-). Catalysed by fatty acid synthase subunit beta, fungi type: DI49_3200; mitochondrial enoyl-[acyl-carrier protein] reductase / trans-2-enoyl-CoA reductase: DI49_0205.
21. Dodecanoyl-[acyl-carrier protein] + Malonyl-[acyl-carrier protein] => 3-Oxotetradecanoyl-[acp]. Dodecanoyl-[acyl-carrier protein] + Malonyl-[acyl-carrier protein] <=> 3-Oxotetradecanoyl-[acp] + CO2 + Acyl-carrier protein (R04726, EC 2.3.1.179, 2.3.1.86). Catalysed by fatty acid synthase subunit alpha, fungi type: DI49_5237; 3-oxoacyl-[acyl-carrier-protein] synthase II: DI49_1465.
22. 3-Oxotetradecanoyl-[acp] <=> (3R)-3-Hydroxytetradecanoyl-[acyl-carrier protein]. (3R)-3-Hydroxytetradecanoyl-[acyl-carrier protein] + NADP+ <=> 3-Oxotetradecanoyl-[acp] + NADPH + H+ (R04566, EC 1.1.1.100, 2.3.1.86). Catalysed by 3-oxoacyl-[acyl-carrier protein] reductase: DI49_3319; fatty acid synthase subunit alpha, fungi type: DI49_5237.
23. (3R)-3-Hydroxytetradecanoyl-[acyl-carrier protein] <=> trans-Tetradec-2-enoyl-[acp]. (3R)-3-Hydroxytetradecanoyl-[acyl-carrier protein] <=> trans-Tetradec-2-enoyl-[acp] + H2O (R04568, EC 2.3.1.86, 4.2.1.-). Catalysed by fatty acid synthase subunit beta, fungi type: DI49_3200; 3-hydroxyacyl-thioester dehydratase, fungi type: DI49_2470.
24. trans-Tetradec-2-enoyl-[acp] <=> Tetradecanoyl-[acp]. Tetradecanoyl-[acp] + NADP+ <=> trans-Tetradec-2-enoyl-[acp] + NADPH + H+ (R04967, EC 2.3.1.86, 1.3.1.-). Catalysed by fatty acid synthase subunit beta, fungi type: DI49_3200; mitochondrial enoyl-[acyl-carrier protein] reductase / trans-2-enoyl-CoA reductase: DI49_0205.
25. Tetradecanoyl-[acp] + Malonyl-[acyl-carrier protein] => 3-Oxohexadecanoyl-[acp]. Tetradecanoyl-[acp] + Malonyl-[acyl-carrier protein] <=> 3-Oxohexadecanoyl-[acp] + CO2 + Acyl-carrier protein (R04968, EC 2.3.1.179, 2.3.1.86). Catalysed by fatty acid synthase subunit alpha, fungi type: DI49_5237; 3-oxoacyl-[acyl-carrier-protein] synthase II: DI49_1465.
26. 3-Oxohexadecanoyl-[acp] <=> (3R)-3-Hydroxypalmitoyl-[acyl-carrier protein]. (3R)-3-Hydroxypalmitoyl-[acyl-carrier protein] + NADP+ <=> 3-Oxohexadecanoyl-[acp] + NADPH + H+ (R04543, EC 1.1.1.100, 2.3.1.86). Catalysed by 3-oxoacyl-[acyl-carrier protein] reductase: DI49_3319; fatty acid synthase subunit alpha, fungi type: DI49_5237.
27. (3R)-3-Hydroxypalmitoyl-[acyl-carrier protein] <=> trans-Hexadec-2-enoyl-[acp]. (3R)-3-Hydroxypalmitoyl-[acyl-carrier protein] <=> trans-Hexadec-2-enoyl-[acp] + H2O (R04544, EC 2.3.1.86, 4.2.1.-). Catalysed by fatty acid synthase subunit beta, fungi type: DI49_3200; 3-hydroxyacyl-thioester dehydratase, fungi type: DI49_2470.
28. trans-Hexadec-2-enoyl-[acp] <=> Hexadecanoyl-[acp]. Hexadecanoyl-[acp] + NADP+ <=> trans-Hexadec-2-enoyl-[acp] + NADPH + H+ (R04970, EC 2.3.1.86, 1.3.1.-). Catalysed by fatty acid synthase subunit beta, fungi type: DI49_3200; mitochondrial enoyl-[acyl-carrier protein] reductase / trans-2-enoyl-CoA reductase: DI49_0205.

Fatty acid biosynthesis, initiation (module M00082, complete in this genome):
1. Acetyl-CoA <=> Malonyl-CoA. ATP + Acetyl-CoA + HCO3- <=> ADP + Orthophosphate + Malonyl-CoA (R00742, EC 6.4.1.2). Catalysed by acetyl-CoA carboxylase / biotin carboxylase 1: DI49_4291, DI49_4751.
2. Malonyl-CoA => Malonyl-[acyl-carrier protein]. Malonyl-CoA + Acyl-carrier protein <=> CoA + Malonyl-[acyl-carrier protein] (R01626, EC 2.3.1.39, 2.3.1.86). Catalysed by [acyl-carrier-protein] S-malonyltransferase: DI49_5047; fatty acid synthase subunit beta, fungi type: DI49_3200.
3. From the substrate of step 1: Acetyl-CoA => Acetyl-[acyl-carrier protein]. Acetyl-CoA + Acyl-carrier protein <=> CoA + Acetyl-[acyl-carrier protein] (R01624, EC 2.3.1.86). Catalysed by fatty acid synthase subunit beta, fungi type: DI49_3200.
4. Acetyl-[acyl-carrier protein] + Malonyl-[acyl-carrier protein] => Acetoacetyl-[acp]. Reaction R04355 (DI49_5237, DI49_1465), as in step 1 of module M00083.

Further reactions:
Hexadecanoic acid => Palmitoyl-CoA. ATP + Hexadecanoic acid + CoA <=> AMP + Palmitoyl-CoA + Diphosphate (R01280, EC 6.2.1.3). Catalysed by long-chain-fatty-acid---CoA ligase: DI49_4331, DI49_5135, DI49_1411.
Acyl-[acyl-carrier protein] + Malonyl-[acyl-carrier protein] => 3-Oxoacyl-[acyl-carrier protein]. Acyl-[acyl-carrier protein] + Malonyl-[acyl-carrier protein] <=> 3-Oxoacyl-[acyl-carrier protein] + CO2 + Acyl-carrier protein (R02768, EC 2.3.1.179). Catalysed by 3-oxoacyl-[acyl-carrier-protein] synthase II: DI49_1465.
3-Oxoacyl-[acyl-carrier protein] <=> (3R)-3-Hydroxyacyl-[acyl-carrier protein]. (3R)-3-Hydroxyacyl-[acyl-carrier protein] + NADP+ <=> 3-Oxoacyl-[acyl-carrier protein] + NADPH + H+ (R02767, EC 1.1.1.100). Catalysed by 3-oxoacyl-[acyl-carrier protein] reductase: DI49_3319.
(3R)-3-Hydroxyacyl-[acyl-carrier protein] <=> trans-2,3-Dehydroacyl-[acyl-carrier protein]. (3R)-3-Hydroxyacyl-[acyl-carrier protein] <=> trans-2,3-Dehydroacyl-[acyl-carrier protein] + H2O (R10208, EC 4.2.1.-). Catalysed by 3-hydroxyacyl-thioester dehydratase, fungi type: DI49_2470.
trans-2,3-Dehydroacyl-[acyl-carrier protein] <=> Acyl-[acyl-carrier protein]. Acyl-[acyl-carrier protein] + NADP+ <=> trans-2,3-Dehydroacyl-[acyl-carrier protein] + NADPH + H+ (R01404, EC 1.3.1.-). Catalysed by fatty acid synthase subunit beta, fungi type: DI49_3200; mitochondrial enoyl-[acyl-carrier protein] reductase / trans-2-enoyl-CoA reductase: DI49_0205.
Hexadecanoyl-[acp] + Malonyl-[acyl-carrier protein] => 3-Oxostearoyl-[acp]. Hexadecanoyl-[acp] + Malonyl-[acyl-carrier protein] <=> 3-Oxostearoyl-[acp] + Acyl-carrier protein + CO2 (R07762, EC 2.3.1.179). Catalysed by 3-oxoacyl-[acyl-carrier-protein] synthase II: DI49_1465.
3-Oxostearoyl-[acp] <=> (3R)-3-Hydroxyoctadecanoyl-[acyl-carrier protein]. 3-Oxostearoyl-[acp] + NADPH + H+ <=> (3R)-3-Hydroxyoctadecanoyl-[acyl-carrier protein] + NADP+ (R07763, EC 1.1.1.100). Catalysed by 3-oxoacyl-[acyl-carrier protein] reductase: DI49_3319.
Hexadecanoyl-[acp] => Palmitoyl-CoA. Hexadecanoyl-[acp] + CoA <=> Palmitoyl-CoA + Acyl-carrier protein (R10700, EC 2.3.1.86). Catalysed by fatty acid synthase subunit beta, fungi type: DI49_3200.
Long-chain fatty acid => Long-chain acyl-CoA. ATP + Long-chain fatty acid + CoA <=> AMP + Diphosphate + Long-chain acyl-CoA (R00390, EC 6.2.1.3). Catalysed by long-chain-fatty-acid---CoA ligase: DI49_4331, DI49_5135, DI49_1411.
Malonyl-CoA + Acetyl-CoA => Long-chain acyl-CoA. Acetyl-CoA + n Malonyl-CoA + 2n NADPH + 4n H+ <=> Long-chain acyl-CoA + n CoA + n CO2 + 2n NADP+ + n H2O (R05190, EC 2.3.1.86). Catalysed by fatty acid synthase subunit alpha, fungi type: DI49_5237; fatty acid synthase subunit beta, fungi type: DI49_3200.

Other genes on the map:
DI49_3189: ACP1-like protein [K03955]

Modules complete in this genome:
beta-Oxidation, acyl-CoA synthesis (M00086)
Fatty acid biosynthesis, initiation (M00082)
Fatty acid biosynthesis, elongation (M00083)
Fatty acid biosynthesis in mitochondria, fungi (M00874)
